One subsystem of EMBL GEMs Tissierella creatinophila DSM 6911, a genome-scale metabolic model of Tissierella creatinophila DSM 6911: 6 reactions and 1 gene.
The model file names no subsystems; reactions are grouped by the subsystem or pathway that their identifiers have in BiGG, VMH, KEGG or MetaCyc, so a group may be only a fragment of its pathway.

1. 4 hydroxyphenylacetate 3 monooxygenase FADH2, EC 1.14.14.9
   FADH2 + O2 + 4-Hydroxyphenylacetate -> FAD + H2O + 3-4-Dihydroxyphenylacetate  (cytosol)

2. 3 4 dihydroxyphenylacetate 2 3 dioxygenase, EC 1.13.11.15
   O2 + 3-4-Dihydroxyphenylacetate -> H+ + 2-Hydroxy-5-carboxymethylmuconate-Semialdehyde  (cytosol)

3. 5 carboxymethyl 2 hydroxymuconate delta isomerase, EC 5.3.3.10
   5-Carboxymethyl-2-hydroxymuconate -> 5-Carboxy-2-oxohept-3-enedioate  (cytosol)

4. 5 carboxy 2 oxohept 3 enedioate decarboxylation
   H+ + 5-Carboxy-2-oxohept-3-enedioate -> CO2 + 2-Hydroxyhepta-2-4-dienedioate  (cytosol)
   Genes: WP_075725877.1

5. 2hh24dd hydratase
   H2O + 2-Hydroxyhepta-2-4-dienedioate -> 4-Hydroxy-2-ketopimelate  (cytosol)

6. 4h2kpi Lyase, EC 4.1.2.52
   4-Hydroxy-2-ketopimelate -> Pyruvate + Succinic semialdehyde  (cytosol)

Subsystem: 4 hydroxyphenylacetate catabolism